L-tryptophan biosynthesis in Olivibacter domesticus

Class: Amino-acid biosynthesis. Proteins placed by automatic annotation (unreviewed entries).

Sub-pathway: L-tryptophan from chorismate
Step 2 of 5: anthranilate phosphoribosyltransferase (EC 2.4.2.18). Genes: trpD (SAMN05661044_02285, A0A1H7PMB8)
  N-(5-phospho-beta-D-ribosyl)anthranilate + diphosphate = 5-phospho-alpha-D-ribose 1-diphosphate + anthranilate [RHEA:11768]
Step 3 of 5: phosphoribosylanthranilate isomerase (EC 5.3.1.24). Genes: trpF (SAMN05661044_02284, A0A1H7PM91)
  N-(5-phospho-beta-D-ribosyl)anthranilate = 1-(2-carboxyphenylamino)-1-deoxy-D-ribulose 5-phosphate [RHEA:21540]
Step 4 of 5: indole-3-glycerol-phosphate synthase (EC 4.1.1.48). Genes: trpC (SAMN05661044_04303, A0A1H7VS54)
  1-(2-carboxyphenylamino)-1-deoxy-D-ribulose 5-phosphate + H(+) = (1S,2R)-1-C-(indol-3-yl)glycerol 3-phosphate + CO2 + H2O [RHEA:23476]
Step 5 of 5: tryptophan synthase (EC 4.2.1.20). Genes: trpB (SAMN05661044_02283, A0A1H7PLN4), trpA (SAMN05661044_02282, A0A1H7PNL4)
  (1S,2R)-1-C-(indol-3-yl)glycerol 3-phosphate + L-serine = D-glyceraldehyde 3-phosphate + L-tryptophan + H2O [RHEA:10532]
